NAD(+) biosynthesis in Niveibacterium umoris

Class: Cofactor biosynthesis. Proteins placed by automatic annotation (unreviewed entries).

Sub-pathway: iminoaspartate from L-aspartate (oxidase route)
Step 1 of 1: L-aspartate oxidase (EC 1.4.3.16). Genes: GGR36_000205 (A0A840BK22)
  L-aspartate + O2 = iminosuccinate + H2O2 [RHEA:25876]

Sub-pathway: quinolinate from L-kynurenine
Step 2 of 3: kynureninase (EC 3.7.1.3). Genes: kynU (GGR36_001668, A0A840BHB9)
  3-hydroxy-L-kynurenine + H2O = 3-hydroxyanthranilate + L-alanine + H(+) [RHEA:25143]
  L-kynurenine + H2O = anthranilate + L-alanine + H(+) [RHEA:16813]

Sub-pathway: quinolinate from iminoaspartate
Step 1 of 1: quinolinate synthase (EC 2.5.1.72). Genes: nadA (GGR36_002271, A0A840BK11)
  iminosuccinate + dihydroxyacetone phosphate = quinolinate + phosphate + 2 H2O + H(+) [RHEA:25888]

Sub-pathway: nicotinate D-ribonucleotide from quinolinate
Step 1 of 1: nicotinate-nucleotide diphosphorylase (carboxylating) (EC 2.4.2.19). Genes: GGR36_000719 (A0A840BD15)
  nicotinate beta-D-ribonucleotide + CO2 + diphosphate = quinolinate + 5-phospho-alpha-D-ribose 1-diphosphate + 2 H(+) [RHEA:12733]

Sub-pathway: deamido-NAD(+) from nicotinate D-ribonucleotide
Step 1 of 1: nicotinate-nucleotide adenylyltransferase (EC 2.7.7.18). Genes: nadD (GGR36_003683, A0A840BVJ5)
  nicotinate beta-D-ribonucleotide + ATP + H(+) = deamido-NAD(+) + diphosphate [RHEA:22860]

Sub-pathway: NAD(+) from deamido-NAD(+) (L-Gln route)
Step 1 of 1: NAD(+) synthase (glutamine-hydrolyzing) (EC 6.3.5.1). Genes: nadE (GGR36_000078, A0A840BCL2)
  deamido-NAD(+) + L-glutamine + ATP + H2O = L-glutamate + AMP + diphosphate + NAD(+) + H(+) [RHEA:24384]
